# Vesicle trafficking > endocytic trafficking > ESCRT-mediated sorting > ESCRT-III complex

Organism: Oryza sativa Kitaake
Source: MapMan bin assignment (PLAZA 5.0)

Vesicle trafficking > endocytic trafficking > ESCRT-mediated sorting > ESCRT-III complex > component VPS20 (1):
- OsKitaake02g231800

Vesicle trafficking > endocytic trafficking > ESCRT-mediated sorting > ESCRT-III complex > component VPS32/SNF7 (4):
OsKitaake06g209900, OsKitaake09g028900, OsKitaake11g012700, OsKitaake12g016200

Vesicle trafficking > endocytic trafficking > ESCRT-mediated sorting > ESCRT-III complex > component VPS2/CHMP2 (4):
- OsKitaake11g242100
- OsKitaake07g083400
- OsKitaake03g267300
- OsKitaake10g131200

Vesicle trafficking > endocytic trafficking > ESCRT-mediated sorting > ESCRT-III complex > component VPS24 (2):
OsKitaake03g008000, OsKitaake07g140600

Vesicle trafficking > endocytic trafficking > ESCRT-mediated sorting > ESCRT-III complex > associated component VPS46/CHMP1 (1):
OsKitaake06g229900

Vesicle trafficking > endocytic trafficking > ESCRT-mediated sorting > ESCRT-III complex > associated component VPS60 (2):
OsKitaake05g001900, OsKitaake01g002500

Vesicle trafficking > endocytic trafficking > ESCRT-mediated sorting > ESCRT-III complex > associated component FREE1 (2):
OsKitaake07g199800, OsKitaake06g287700

Vesicle trafficking > endocytic trafficking > ESCRT-mediated sorting > ESCRT-III complex > regulatory component PROS (1):
OsKitaake08g032600

Identifier: 22.4.1.3
Parent bin: Vesicle trafficking > endocytic trafficking > ESCRT-mediated sorting
Child terms with annotated genes: Vesicle trafficking > endocytic trafficking > ESCRT-mediated sorting > ESCRT-III complex > component VPS20 (1); Vesicle trafficking > endocytic trafficking > ESCRT-mediated sorting > ESCRT-III complex > component VPS32/SNF7 (4); Vesicle trafficking > endocytic trafficking > ESCRT-mediated sorting > ESCRT-III complex > component VPS2/CHMP2 (4); Vesicle trafficking > endocytic trafficking > ESCRT-mediated sorting > ESCRT-III complex > component VPS24 (2); Vesicle trafficking > endocytic trafficking > ESCRT-mediated sorting > ESCRT-III complex > associated component VPS46/CHMP1 (1); Vesicle trafficking > endocytic trafficking > ESCRT-mediated sorting > ESCRT-III complex > associated component VPS60 (2); Vesicle trafficking > endocytic trafficking > ESCRT-mediated sorting > ESCRT-III complex > associated component FREE1 (2); Vesicle trafficking > endocytic trafficking > ESCRT-mediated sorting > ESCRT-III complex > regulatory component PROS (1)
